MapMan bin: Chromatin organisation > histone chaperone activities > histone chaperone (ASF1)
Species: Dioscorea dumetorum
Database: MapMan bin assignment (PLAZA 5.0)
Identifier: 12.2.4
Parent bin: Chromatin organisation > histone chaperone activities

Genes assigned to this bin (1):
- DDU556G0654
